One subsystem of EMBL GEMs Perlucidibaca aquatica BK296, a genome-scale metabolic model of Perlucidibaca aquatica BK296: 24 reactions and 3 genes.
The model file names no subsystems; reactions are grouped by the subsystem or pathway that their identifiers have in BiGG, VMH, KEGG or MetaCyc, so a group may be only a fragment of its pathway.

1. 3 Hydroxyacyl ACPCoA Transacylase
   (R)-3-Hydroxydecanoyl-[acyl-carrier protein] + CoA <=> Acyl carrier protein + (R)-Hydroxydecanoyl-CoA  (cytosol)

2. 3 Hydroxyacyl ACPCoA Transacylase
   (R)-3-Hydroxydodecanoyl-[acyl-carrier protein] + CoA <=> Acyl carrier protein + (R)-3-Hydroxydodecanoyl-CoA  (cytosol)

3. 3 Hydroxyacyl ACPCoA Transacylase
   (R)-3-Hydroxytetradecanoyl-[acyl-carrier protein] + CoA <=> Acyl carrier protein + (R)-3-hydroxytetradecanoyl-coa  (cytosol)

4. 3 Hydroxyacyl ACPCoA Transacylase
   (R)-3-Hydroxyhexanoyl-[acyl-carrier protein] + CoA <=> Acyl carrier protein + (R)-Hydroxyhexanoyl-CoA  (cytosol)

5. 3 Hydroxyacyl ACPCoA Transacylase
   (R)-3-Hydroxyoctanoyl-[acyl-carrier protein] + CoA <=> Acyl carrier protein + (R)-Hydroxyoctanoyl-CoA  (cytosol)

6. PHAPC80
   (R)-Hydroxyoctanoyl-CoA + Medium-chain length Polyhydroxyalkanoate growing. => CoA + C8:0-Medium-chain length Polyhydroxyalkanoate.  (cytosol)
   Genes: WP_068857816.1

7. DPHAPC80
   CoA + C8:0-Medium-chain length Polyhydroxyalkanoate. => (R)-Hydroxyoctanoyl-CoA + Medium-chain length Polyhydroxyalkanoate growing.  (cytosol)
   Genes: WP_068858310.1

8. 3R  3 Hydroxyacyl CoANADP oxidoreductase, EC 1.1.1.36
   3-Oxooctanoyl-CoA + H+ + NADPH <=> NADP+ + (R)-Hydroxyoctanoyl-CoA  (cytosol)
   Genes: WP_068859992.1

9. PHAPC100
   (R)-Hydroxydecanoyl-CoA + Medium-chain length Polyhydroxyalkanoate growing. => CoA + C10:0-Medium-chain length Polyhydroxyalkanoate.  (cytosol)
   Genes: WP_068857816.1

10. DPHAPC100
   CoA + C10:0-Medium-chain length Polyhydroxyalkanoate. => (R)-Hydroxydecanoyl-CoA + Medium-chain length Polyhydroxyalkanoate growing.  (cytosol)
   Genes: WP_068858310.1

11. 3R  3 Hydroxyacyl CoANADP oxidoreductase, EC 1.1.1.36
   3-Oxodecanoyl-CoA + H+ + NADPH <=> NADP+ + (R)-Hydroxydecanoyl-CoA  (cytosol)
   Genes: WP_068859992.1

12. PHAPC120
   (R)-3-Hydroxydodecanoyl-CoA + Medium-chain length Polyhydroxyalkanoate growing. => CoA + C12:0-Medium-chain length Polyhydroxyalkanoate.  (cytosol)
   Genes: WP_068857816.1

13. DPHAPC120
   CoA + C12:0-Medium-chain length Polyhydroxyalkanoate. => (R)-3-Hydroxydodecanoyl-CoA + Medium-chain length Polyhydroxyalkanoate growing.  (cytosol)
   Genes: WP_068858310.1

14. R  Hydroxyacyl CoANADP oxidoreductase
   3-Oxododecanoyl-CoA + H+ + NADPH <=> NADP+ + (R)-3-Hydroxydodecanoyl-CoA  (cytosol)
   Genes: WP_068859992.1

15. PHAPC121
   (R)-Hydroxydodecanoyl-5-en-CoA + Medium-chain length Polyhydroxyalkanoate growing. => CoA + C12:1-Medium-chain length Polyhydroxyalkanoate.  (cytosol)
   Genes: WP_068857816.1

16. DPHAPC121
   CoA + C12:1-Medium-chain length Polyhydroxyalkanoate. => (R)-Hydroxydodecanoyl-5-en-CoA + Medium-chain length Polyhydroxyalkanoate growing.  (cytosol)
   Genes: WP_068858310.1

17. PHAPC140
   (R)-3-hydroxytetradecanoyl-coa + Medium-chain length Polyhydroxyalkanoate growing. => CoA + C14:0-Medium-chain length Polyhydroxyalkanoate.  (cytosol)
   Genes: WP_068857816.1

18. DPHAPC140
   CoA + C14:0-Medium-chain length Polyhydroxyalkanoate. => (R)-3-hydroxytetradecanoyl-coa + Medium-chain length Polyhydroxyalkanoate growing.  (cytosol)
   Genes: WP_068858310.1

19. 3R  3 Hydroxyacyl CoANADP oxidoreductase, EC 1.1.1.36
   3-Oxotetradecanoyl-CoA + H+ + NADPH <=> NADP+ + (R)-3-hydroxytetradecanoyl-coa  (cytosol)
   Genes: WP_068859992.1

20. PHAPC141
   (R)-3-hydroxy-cis-myristol-7-eoyl-CoA + Medium-chain length Polyhydroxyalkanoate growing. => CoA + C14:1-Medium-chain length Polyhydroxyalkanoate.  (cytosol)
   Genes: WP_068857816.1

21. DPHAPC141
   CoA + C14:1-Medium-chain length Polyhydroxyalkanoate. => (R)-3-hydroxy-cis-myristol-7-eoyl-CoA + Medium-chain length Polyhydroxyalkanoate growing.  (cytosol)
   Genes: WP_068858310.1

22. PHAPC60
   (R)-Hydroxyhexanoyl-CoA + Medium-chain length Polyhydroxyalkanoate growing. => CoA + C6:0-Medium-chain length Polyhydroxyalkanoate  (cytosol)
   Genes: WP_068857816.1

23. DPHAPC60
   CoA + C6:0-Medium-chain length Polyhydroxyalkanoate => (R)-Hydroxyhexanoyl-CoA + Medium-chain length Polyhydroxyalkanoate growing.  (cytosol)
   Genes: WP_068858310.1

24. 3R  3 Hydroxyacyl CoANADP oxidoreductase, EC 1.1.1.36
   3-Oxohexanoyl-CoA + H+ + NADPH <=> NADP+ + (R)-Hydroxyhexanoyl-CoA  (cytosol)
   Genes: WP_068859992.1

Genes: WP_068858310.1, WP_068857816.1, WP_068859992.1

Subsystem: PHAs Metabolism